L-proline degradation into L-glutamate in Paracoccus haematequi

Class: Amino-acid degradation. Proteins placed by automatic annotation (unreviewed entries).

Sub-pathway: L-glutamate from L-proline
Step 2 of 2: L-glutamate gamma-semialdehyde dehydrogenase (EC 1.2.1.88); proline dehydrogenase (EC 1.5.5.2). Genes: putA (PARHAE_03201, A0A447IR90)
  L-glutamate 5-semialdehyde + NAD(+) + H2O = L-glutamate + NADH + 2 H(+) [RHEA:30235]
  L-proline + a quinone = (S)-1-pyrroline-5-carboxylate + a quinol + H(+) [RHEA:23784]
